Clusters of the STRING functional association network
Organism: Lupinus angustifolius

Mixed, incl. FKBP-type peptidyl-prolyl cis-trans isomerase domain, and The RING-variant domain is a C4HC3 zinc-finger like motif found in a number of cellular and viral proteins. Some of these proteins have been shown both in vivo and in vitro to have ubiquitin E3 ligase activity.: TanjilG_00360, TanjilG_15034, TanjilG_08764, TanjilG_13788, TanjilG_14868, TanjilG_10796, TanjilG_11050, TanjilG_26952, TanjilG_18606, TanjilG_14743, TanjilG_18732, TanjilG_13025, TanjilG_13789, TanjilG_28425, TanjilG_14233, TanjilG_03467, TanjilG_21850, TanjilG_33064, TanjilG_16252, TanjilG_17049, TanjilG_01090, TanjilG_23247, TanjilG_11470, TanjilG_08860, TanjilG_11899, TanjilG_13755, TanjilG_08079, TanjilG_21010, TanjilG_07520, TanjilG_29798, TanjilG_28532, TanjilG_13108, TanjilG_02904, TanjilG_00899, TanjilG_22144, TanjilG_07467, TanjilG_23846, TanjilG_08709, TanjilG_16622, TanjilG_16748, TanjilG_17515, TanjilG_09671, TanjilG_10463, TanjilG_29463, TanjilG_30244, TanjilG_29870, TanjilG_04065, TanjilG_02662, TanjilG_03360, TanjilG_28229, TanjilG_04352, TanjilG_18864, TanjilG_22577, TanjilG_13389, TanjilG_18543
Mixed, incl. FKBP-type peptidyl-prolyl cis-trans isomerase domain, and Pentapeptide repeat: TanjilG_00360, TanjilG_15034, TanjilG_08764, TanjilG_13788, TanjilG_14868, TanjilG_26952, TanjilG_18606, TanjilG_14743, TanjilG_18732, TanjilG_13025, TanjilG_13789, TanjilG_28425, TanjilG_14233, TanjilG_03467, TanjilG_33064, TanjilG_16252, TanjilG_17049, TanjilG_01090, TanjilG_23247, TanjilG_11470, TanjilG_11899, TanjilG_13755, TanjilG_08079, TanjilG_21010, TanjilG_07520, TanjilG_29798, TanjilG_28532, TanjilG_13108, TanjilG_02904, TanjilG_00899, TanjilG_22144, TanjilG_07467, TanjilG_23846, TanjilG_08709, TanjilG_16622, TanjilG_17515, TanjilG_09671, TanjilG_10463, TanjilG_29463, TanjilG_29870, TanjilG_04065, TanjilG_02662, TanjilG_03360, TanjilG_04352, TanjilG_18864, TanjilG_22577
FKBP-type peptidyl-prolyl cis-trans isomerase domain, and Zinc finger, NF-X1-type: TanjilG_00360, TanjilG_15034, TanjilG_08764, TanjilG_13788, TanjilG_14868, TanjilG_18606, TanjilG_14743, TanjilG_18732, TanjilG_13025, TanjilG_13789, TanjilG_28425, TanjilG_03467, TanjilG_33064, TanjilG_01090, TanjilG_23247, TanjilG_11899, TanjilG_21010, TanjilG_13108, TanjilG_22144, TanjilG_17515, TanjilG_09671, TanjilG_10463, TanjilG_29463, TanjilG_03360, TanjilG_04352, TanjilG_18864
FKBP-type peptidyl-prolyl cis-trans isomerase, and Zinc finger, NF-X1-type: TanjilG_08764, TanjilG_13788, TanjilG_14868, TanjilG_18606, TanjilG_14743, TanjilG_13025, TanjilG_13789, TanjilG_28425, TanjilG_03467, TanjilG_01090, TanjilG_23247, TanjilG_11899, TanjilG_21010, TanjilG_22144, TanjilG_17515, TanjilG_09671, TanjilG_10463, TanjilG_29463, TanjilG_03360, TanjilG_04352, TanjilG_18864
FKBP-type peptidyl-prolyl cis-trans isomerase, and Zinc finger, NF-X1-type: TanjilG_08764, TanjilG_13788, TanjilG_14868, TanjilG_13789, TanjilG_03467, TanjilG_01090, TanjilG_11899, TanjilG_17515, TanjilG_09671, TanjilG_29463, TanjilG_03360, TanjilG_18864
FKBP-type peptidyl-prolyl cis-trans isomerase: TanjilG_08764, TanjilG_17515, TanjilG_09671, TanjilG_29463, TanjilG_03360, TanjilG_18864
Mixed, incl. Queuine tRNA-ribosyltransferase, and Polymerase/histidinol phosphatase-like: TanjilG_14743, TanjilG_28425, TanjilG_23247, TanjilG_21010, TanjilG_22144, TanjilG_10463
Mixed, incl. Pentapeptide repeat, and Heteropolysaccharide binding: TanjilG_26952, TanjilG_14233, TanjilG_16252, TanjilG_17049, TanjilG_11470, TanjilG_13755, TanjilG_08079, TanjilG_29798, TanjilG_02904, TanjilG_00899, TanjilG_07467, TanjilG_23846, TanjilG_08709, TanjilG_16622, TanjilG_29870, TanjilG_04065, TanjilG_22577
Mixed, incl. Pentapeptide repeat, and Heteropolysaccharide binding: TanjilG_14233, TanjilG_16252, TanjilG_11470, TanjilG_13755, TanjilG_08079, TanjilG_29798, TanjilG_07467, TanjilG_23846, TanjilG_08709, TanjilG_04065, TanjilG_22577
Mixed, incl. Pentapeptide repeat containing protein TL17-like, and Cyclophilin-type peptidyl-prolyl cis-trans isomerase, E. coli cyclophilin A-like: TanjilG_14233, TanjilG_16252, TanjilG_13755, TanjilG_08079, TanjilG_04065
Mixed, incl. Pentapeptide repeats (8 copies), and ATP-dependent protease La (LON) substrate-binding domain: TanjilG_26952, TanjilG_17049, TanjilG_02904, TanjilG_00899, TanjilG_16622, TanjilG_29870
Mixed, incl. Etioplast, and The RING-variant domain is a C4HC3 zinc-finger like motif found in a number of cellular and viral proteins. Some of these proteins have been shown both in vivo and in vitro to have ubiquitin E3 ligase activity.: TanjilG_10796, TanjilG_11050, TanjilG_08860, TanjilG_16748, TanjilG_30244, TanjilG_28229, TanjilG_18543
Mixed, incl. De novo CTP biosynthetic process, and Sigma-70 region 3: TFL1a, TanjilG_22354, TanjilG_11164, TanjilG_03762, TanjilG_16811, TanjilG_14073, TanjilG_06184, TanjilG_25248, TanjilG_10915, TanjilG_31135, TanjilG_09962, TanjilG_07552, TanjilG_26953, TanjilG_16824, TanjilG_18352, TanjilG_19684, TanjilG_11591, TanjilG_14349, TanjilG_17645, TanjilG_31220, TanjilG_19990, TanjilG_02114, TanjilG_22016, TanjilG_22134, TanjilG_08667, TanjilG_12289, TanjilG_25996, TanjilG_32315, TanjilG_17464, TanjilG_23317, TanjilG_28821, TanjilG_23351, TanjilG_28175, TanjilG_15434, TanjilG_01752
Mixed, incl. The RING-variant domain is a C4HC3 zinc-finger like motif found in a number of cellular and viral proteins. Some of these proteins have been shown both in vivo and in vitro to have ubiquitin E3 ligase activity., and Sterile alpha motif.: TanjilG_11282, TanjilG_24320, TanjilG_10720, TanjilG_11132, TanjilG_03602, TanjilG_02253, TanjilG_23587, TanjilG_03245, TanjilG_09398, TanjilG_19174, TanjilG_08906
Mixed, incl. Linker histone H1/H5, domain H15, and The RING-variant domain is a C4HC3 zinc-finger like motif found in a number of cellular and viral proteins. Some of these proteins have been shown both in vivo and in vitro to have ubiquitin E3 ligase activity.: TanjilG_11282, TanjilG_24320, TanjilG_11132, TanjilG_03602, TanjilG_02253
Sigma-70 region 3, and CTP synthase activity: TanjilG_03762, TanjilG_16811, TanjilG_14073, TanjilG_25248, TanjilG_10915, TanjilG_09962, TanjilG_26953, TanjilG_16824, TanjilG_18352, TanjilG_14349, TanjilG_31220, TanjilG_19990, TanjilG_02114, TanjilG_08667, TanjilG_12289, TanjilG_32315, TanjilG_17464, TanjilG_23317, TanjilG_23351, TanjilG_01752
Protein of unknown function DUF3675, and RNA recognition motif. (a.k.a. RRM, RBD, or RNP domain): TanjilG_13128, TanjilG_21232, TanjilG_08524, TanjilG_24337, TanjilG_08641
Sigma-70 region 3, and Peptide chain release factor: TanjilG_25248, TanjilG_10915, TanjilG_09962, TanjilG_26953, TanjilG_16824, TanjilG_18352, TanjilG_14349, TanjilG_31220, TanjilG_02114, TanjilG_08667, TanjilG_12289, TanjilG_32315, TanjilG_17464, TanjilG_23351, TanjilG_01752
Mixed, incl. CidB/LrgB family, and Cytochrome b6f complex assembly: TanjilG_06631, TanjilG_11599, TanjilG_18253, TanjilG_29341, TanjilG_16547, TanjilG_20996, TanjilG_31226, TanjilG_31223, TanjilG_30517, TanjilG_21976, TanjilG_00887, TanjilG_00923, TanjilG_20624, TanjilG_05800, TanjilG_28802, TanjilG_03347, TanjilG_19170, TanjilG_20412
Mixed, incl. CidB/LrgB family, and Protein of unknown function DUF2996: TanjilG_06631, TanjilG_18253, TanjilG_16547, TanjilG_20996, TanjilG_30517, TanjilG_00923, TanjilG_20624, TanjilG_05800, TanjilG_19170, TanjilG_20412
CidB/LrgB family, and Bile acid:sodium symporter: TanjilG_06631, TanjilG_16547, TanjilG_20624, TanjilG_05800, TanjilG_19170
Sigma-70 region 3, and Peptide chain release factor: TanjilG_09962, TanjilG_16824, TanjilG_14349, TanjilG_08667, TanjilG_17464
Mixed, incl. Cytochrome b6f complex assembly, and GUN4-like: TanjilG_11599, TanjilG_29341, TanjilG_31223, TanjilG_21976, TanjilG_00887, TanjilG_03347
Flavin monooxygenase-like, and Tryptophan metabolism: TanjilG_27262, TanjilG_10069, TanjilG_24202, TanjilG_23962, TanjilG_10005, TanjilG_30742, TanjilG_06208, TanjilG_00091, TanjilG_10097, TanjilG_32694, TanjilG_15754, TanjilG_19355, TanjilG_11356, TanjilG_27282, TanjilG_16602, TanjilG_18233, TanjilG_03474, TanjilG_16430, TanjilG_14129, TanjilG_18182, TanjilG_17595, TanjilG_20003, TanjilG_10271, TanjilG_30805, TanjilG_18585, TanjilG_21040, TanjilG_08991, TanjilG_00283, TanjilG_00901, TanjilG_20724, TanjilG_20778, TanjilG_25564, TanjilG_32332, TanjilG_27566, TanjilG_05043, TanjilG_00708, TanjilG_21215, TanjilG_07720, TanjilG_20097, TanjilG_20008, TanjilG_28254, TanjilG_32760, TanjilG_27772, TanjilG_28333, TanjilG_24757, TanjilG_24736, TanjilG_02869, TanjilG_32943, TanjilG_04523, TanjilG_22521, TanjilG_31471
Flavin monooxygenase-like, and Tryptophan metabolism: TanjilG_27262, TanjilG_10069, TanjilG_24202, TanjilG_23962, TanjilG_10005, TanjilG_30742, TanjilG_06208, TanjilG_00091, TanjilG_10097, TanjilG_32694, TanjilG_15754, TanjilG_19355, TanjilG_11356, TanjilG_27282, TanjilG_16602, TanjilG_03474, TanjilG_16430, TanjilG_14129, TanjilG_18182, TanjilG_17595, TanjilG_20003, TanjilG_10271, TanjilG_30805, TanjilG_21040, TanjilG_08991, TanjilG_00901, TanjilG_20724, TanjilG_20778, TanjilG_25564, TanjilG_32332, TanjilG_27566, TanjilG_05043, TanjilG_00708, TanjilG_21215, TanjilG_07720, TanjilG_32760, TanjilG_27772, TanjilG_28333, TanjilG_24757, TanjilG_02869, TanjilG_32943, TanjilG_04523, TanjilG_22521, TanjilG_31471
Tryptophan metabolism: TanjilG_24202, TanjilG_23962, TanjilG_30742, TanjilG_00091, TanjilG_10097, TanjilG_15754, TanjilG_19355, TanjilG_27282, TanjilG_16430, TanjilG_18182, TanjilG_17595, TanjilG_10271, TanjilG_30805, TanjilG_21040, TanjilG_20724, TanjilG_25564, TanjilG_27566, TanjilG_05043, TanjilG_07720, TanjilG_32760, TanjilG_02869, TanjilG_04523, TanjilG_22521, TanjilG_31471
Mixed, incl. L-tryptophan aminotransferase activity, and Alliinase, N-terminal domain superfamily: TanjilG_19355, TanjilG_27282, TanjilG_18182, TanjilG_30805, TanjilG_20724, TanjilG_25564, TanjilG_27566, TanjilG_07720, TanjilG_22521, TanjilG_31471
L-tryptophan aminotransferase activity, and Alliinase, N-terminal domain superfamily: TanjilG_27282, TanjilG_18182, TanjilG_20724, TanjilG_25564, TanjilG_31471
Amidase activity, and indole-3-pyruvate monooxygenase activity: TanjilG_24202, TanjilG_23962, TanjilG_00091, TanjilG_10097, TanjilG_15754, TanjilG_16430, TanjilG_17595, TanjilG_10271, TanjilG_21040, TanjilG_05043, TanjilG_02869
Mixed, incl. Amidase activity, and Acyl-CoA reductase (LuxC): TanjilG_23962, TanjilG_00091, TanjilG_10097, TanjilG_15754, TanjilG_17595, TanjilG_05043
Mixed, incl. N,N-dimethylaniline monooxygenase activity, and Caspase-like domain superfamily: TanjilG_10005, TanjilG_06208, TanjilG_32694, TanjilG_11356, TanjilG_16602, TanjilG_03474, TanjilG_14129, TanjilG_20003, TanjilG_08991, TanjilG_00901, TanjilG_20778, TanjilG_32332, TanjilG_00708, TanjilG_21215, TanjilG_27772, TanjilG_28333, TanjilG_24757, TanjilG_32943
N,N-dimethylaniline monooxygenase activity, and Caspase-like domain superfamily: TanjilG_06208, TanjilG_32694, TanjilG_16602, TanjilG_20003, TanjilG_08991, TanjilG_00901, TanjilG_20778, TanjilG_32332, TanjilG_21215, TanjilG_27772, TanjilG_28333, TanjilG_24757, TanjilG_32943
HI0933-like protein, and Caspase-like domain superfamily: TanjilG_16602, TanjilG_00901, TanjilG_20778, TanjilG_27772, TanjilG_28333, TanjilG_32943
Alpha/beta hydrolase fold: TanjilG_06208, TanjilG_32694, TanjilG_20003, TanjilG_32332, TanjilG_24757
Flavin monooxygenase FMO, and Response to wounding: TanjilG_10005, TanjilG_11356, TanjilG_03474, TanjilG_14129, TanjilG_00708
Tyrosine-protein kinase, catalytic domain, and Alpha/beta hydrolase fold: TanjilG_18233, TanjilG_18585, TanjilG_00283, TanjilG_20097, TanjilG_24736
Mixed, incl. IAA-Ala conjugate hydrolase activity, and Lipase, GDXG, putative serine active site: TanjilG_03794, TanjilG_01645, TanjilG_23094, TanjilG_21720, TanjilG_13666, TanjilG_08813, TanjilG_32669, TanjilG_21534, TanjilG_08689, TanjilG_04994, TanjilG_20019, TanjilG_05992, TanjilG_27928, TanjilG_27983, TanjilG_27927, TanjilG_31610, TanjilG_08814, TanjilG_25310
Mixed, incl. IAA-Ala conjugate hydrolase activity, and Pepsin-like domain: TanjilG_01645, TanjilG_13666, TanjilG_08813, TanjilG_21534, TanjilG_08689, TanjilG_04994, TanjilG_20019, TanjilG_05992, TanjilG_27928, TanjilG_31610, TanjilG_08814
Mixed, incl. IAA-Ala conjugate hydrolase activity, and Pepsin-like domain: TanjilG_08813, TanjilG_21534, TanjilG_04994, TanjilG_05992, TanjilG_31610, TanjilG_08814
Lecithin:cholesterol acyltransferase, and Alpha/beta hydrolase fold: TanjilG_23094, TanjilG_32669, TanjilG_27983, TanjilG_27927, TanjilG_25310
